Type VI secretion system in Azospira oryzae PS

Genome GCF_000236665.1 (Betaproteobacteria); 1 of 25 orthologous groups present.

- TssI, Type VI secretion system spike component VgrG/TssI (COG3501): DSUI_RS11085 (WP_014237334.1, 941 aa)
Not found in this genome: TssA (COG3515), TssB (COG3516), TssC (COG3517), TssD (COG3157), TssE (COG3518), TssF (COG3519), TssG (COG3520), TssJ (COG3521), TssK (COG3522), TssL (COG3455), TssM (COG3523), TssN (COG6047), TssO (COG6048), Fha1 (COG3456), PAAR (COG4104), TagF (COG3913), TagJ (COG4455), TagO (COG6040), Tai4 (COG6045), Tsi6 (COG6042), Tsi6 (COG6043), TsiV (COG6046), Tae4 (COG6044), VasL (COG6041)
